IMP biosynthesis via salvage pathway in Candidatus Electrothrix communis

Class: Purine metabolism. Proteins placed by automatic annotation (unreviewed entries).

Sub-pathway: IMP from hypoxanthine
Step 1 of 1: hypoxanthine phosphoribosyltransferase (EC 2.4.2.8). Genes: VT98_10601 (A0A3S3ST14)
  GMP + diphosphate = guanine + 5-phospho-alpha-D-ribose 1-diphosphate [RHEA:25424]
  IMP + diphosphate = hypoxanthine + 5-phospho-alpha-D-ribose 1-diphosphate [RHEA:17973]
